Multi-process regulation > phosphatidylinositol and inositol phosphate system
Secale cereale, MapMan bin assignment (PLAZA 5.0)

Identifier: 27.5
Parent bin: Multi-process regulation
Child terms with annotated genes: Multi-process regulation > phosphatidylinositol and inositol phosphate system > biosynthesis (52); Multi-process regulation > phosphatidylinositol and inositol phosphate system > degradation (45)

Multi-process regulation > phosphatidylinositol and inositol phosphate system > biosynthesis (52):
- GWHGASIY019068
- GWHGASIY021150
- GWHGASIY020656
- GWHGASIY001849
- GWHGASIY019627
- GWHGASIY018306
- GWHGASIY018291
- GWHGASIY039591
- GWHGASIY005512
- GWHGASIY010689
- GWHGASIY018327
- GWHGASIY021228
- GWHGASIY038908
- GWHGASIY019686
- GWHGASIY020657
- GWHGASIY038447
- GWHGASIY011053
- GWHGASIY014773
- GWHGASIY021005
- GWHGASIY037942
- GWHGASIY025362
- GWHGASIY027300
- GWHGASIY017335
- GWHGASIY020580
- GWHGASIY006722
- GWHGASIY040783
- GWHGASIY042064
- GWHGASIY039815
- GWHGASIY043189
- GWHGASIY011303
- GWHGASIY011779
- GWHGASIY002781
- GWHGASIY012206
- GWHGASIY026092
- GWHGASIY021898
- GWHGASIY026676
- GWHGASIY016869
- GWHGASIY038225
- GWHGASIY039812
- GWHGASIY024535
- GWHGASIY010921
- GWHGASIY019722
- GWHGASIY018366
- GWHGASIY002412
- GWHGASIY038264
- GWHGASIY043730
- GWHGASIY018484
- GWHGASIY018475
- GWHGASIY039161
- GWHGASIY016172
- GWHGASIY005701
- GWHGASIY007695

Multi-process regulation > phosphatidylinositol and inositol phosphate system > degradation (45):
GWHGASIY038405, GWHGASIY019403, GWHGASIY035347, GWHGASIY017999, GWHGASIY005090, GWHGASIY025585, GWHGASIY038761, GWHGASIY038621, GWHGASIY019398, GWHGASIY000736, GWHGASIY037845, GWHGASIY038766, GWHGASIY028881, GWHGASIY015526, GWHGASIY020938, GWHGASIY000401, GWHGASIY018636, GWHGASIY021221, GWHGASIY033641, GWHGASIY040989, GWHGASIY023809, GWHGASIY039679, GWHGASIY011265, GWHGASIY038309, GWHGASIY021841,
GWHGASIY042925, GWHGASIY039569, GWHGASIY013776, GWHGASIY031519, GWHGASIY020091, GWHGASIY000079, GWHGASIY026973, GWHGASIY003984, GWHGASIY026978, GWHGASIY004534, GWHGASIY042503, GWHGASIY019397, GWHGASIY020086, GWHGASIY016345, GWHGASIY034239, GWHGASIY006135, GWHGASIY026074, GWHGASIY041243, GWHGASIY025132, GWHGASIY039134
